# Protein homeostasis > proteolysis > metallopeptidase activities > carboxypeptidase activities > M14-class carboxypeptidase (SOL)

Organism: Spirodela polyrhiza
Source: MapMan bin assignment (MapMan store resource 545)

Genes assigned to this bin (1):
- spipo8g0032700

Identifier: 19.4.5.7.2
Parent bin: Protein homeostasis > proteolysis > metallopeptidase activities > carboxypeptidase activities
